Organism: Physcomitrium patens
Source: MapMan bin assignment (MapMan store resource 542)

ATPase component (2):
pp3c11_13620v3.1, pp3c4_18320v3.1

Component (1):
pp3c16_18660v3.1

MapMan bin: Cell division > meiotic recombination > meiotic crossover > FIGL1-FLIP meiotic crossover regulator complex
Identifier: 13.3.5.5
Parent bin: Cell division > meiotic recombination > meiotic crossover
Child terms with annotated genes: Cell division > meiotic recombination > meiotic crossover > FIGL1-FLIP meiotic crossover regulator complex > ATPase component FIGL1 (2); Cell division > meiotic recombination > meiotic crossover > FIGL1-FLIP meiotic crossover regulator complex > component FLIP (1)
